Organism: Solidesulfovibrio carbinolicus. Proteins placed by automatic annotation (unreviewed entries).

Sub-pathway: sirohydrochlorin from precorrin-2
Step 1 of 1: precorrin-2 dehydrogenase (EC 1.3.1.76). Genes: C3Y92_13355 (A0A4P6HM96)
  precorrin-2 + NAD(+) = sirohydrochlorin + NADH + 2 H(+) [RHEA:15613]

Not placed at a step:
Other members. Genes: cobA (C3Y92_01115, A0A4P6HFI2)

Pathway: siroheme biosynthesis (porphyrin-containing compound metabolism) in Solidesulfovibrio carbinolicus.
